Organism: Rattus norvegicus (translated from human by orthology)

Regulation collected from pathway and interaction resources:
- Atg14 (Beclin 1-associated autophagy-related key regulator) activates [this gene product] [HINT, KEGG; PMID 20562859, 24785657, 24849286, 33961781, 35271311]
- Mtor activates [this gene product] [PhosphoSite, SIGNOR, Sparser, iPTMnet; PMID 28059666]
- Signalling regulators without a cited paper, each activates [this gene product]: Becn2 [KEGG]
- Binding partners, no direction known: A6I047 [SPIKE; PMID 20562859]; CPVL [SPIKE; PMID 20562859]; Ikbkg [InnateDB, Lit-BM-17; PMID 20098747]; Ppara [HPRD, SPIKE; PMID 10786636, 16189514]; Rara [HPRD, SPIKE; PMID 10786636, 16713569]; Rxra [HPRD, SPIKE; PMID 10786636, 16189514]; Smc3 [SPIKE; PMID 20562859]

Target: Nrbf2l1
Identifier: A0A8I6GHP4